Prephenate biosynthesis in Pseudomonas orientalis

Class: Metabolic intermediate biosynthesis. Proteins placed by automatic annotation (unreviewed entries).

Sub-pathway: prephenate from chorismate
Step 1 of 1: chorismate mutase (EC 5.4.99.5); prephenate dehydratase (EC 4.2.1.51). Genes: SAMN04490197_5516 (A0A0R3AA16)
  chorismate = prephenate [RHEA:13897]
  prephenate + H(+) = 3-phenylpyruvate + CO2 + H2O [RHEA:21648]

Not placed at a step:
Other members. Genes: SAMN04490197_4125 (A0A8B3Y3R1)
